Organism: Lathyrus sativus

Inferred computationally, by protein orthology, from the curated rice pathway; names of forms and residue numbers follow that pathway's proteins.

Steps (the source gives no order):

1. trans-zeatin+UDP-D-glucose->trans-zeatin-O-glucoside+UDP
Inputs: trans-zeatin + UDP-Glc
Outputs: trans-zeatin-O-glucoside + UDP
Compartment: cytosol
Catalysed by: Trans-zeatin O-beta-D-glucosyltransferase, trans-zeatin O-beta-D-glucosyltransferase activity (EC 2.4.1.203)
Where:
  UDP-Glc = UDP-alpha-D-glucose(2-)
  Trans-zeatin O-beta-D-glucosyltransferase = any of Homologues of UDP-glucoronosyl and UDP-glucosyl transferase domain containing protein (LOC_OS07G13770.1), Homologues of cytokinin-N-glucosyltransferase 1 (LOC_OS07G13634.1), gene-LATHSAT_LOCUS8683, gene-LATHSAT_LOCUS9421
  Homologues of UDP-glucoronosyl and UDP-glucosyl transferase domain containing protein (LOC_OS07G13770.1) = any of gene-LATHSAT_LOCUS28081, gene-LATHSAT_LOCUS19668, gene-LATHSAT_LOCUS28079
  Homologues of cytokinin-N-glucosyltransferase 1 (LOC_OS07G13634.1) = any of gene-LATHSAT_LOCUS28081, gene-LATHSAT_LOCUS17536, gene-LATHSAT_LOCUS19668, gene-LATHSAT_LOCUS28079

2. dihydrozeatin+UDP-D-glucose->dihydrozeatin-O-glucoside+UDP
Inputs: dihydrozeatin + UDP-Glc
Outputs: dihydrozeatin-O-glucoside + UDP
Compartment: cytosol
Catalysed by: Trans-zeatin O-beta-D-glucosyltransferase, glycosyltransferase activity (EC 2.4)

3. cis-zeatin+UDP-D-glucose->cis-zeatin-O-glucoside+UDP
Inputs: cis-zeatin + UDP-Glc
Outputs: cis-zeatin-O-glucoside + UDP
Compartment: cytosol
Catalysed by: Cis-zeatin O-beta-D-glucosyltransferase, cis-zeatin O-beta-D-glucosyltransferase activity (EC 2.4.1.215)
Where:
  Cis-zeatin O-beta-D-glucosyltransferase = any of Homologues of UDP-glucoronosyl and UDP-glucosyl transferase domain containing protein (LOC_OS07G13770.1), gene-LATHSAT_LOCUS8683, gene-LATHSAT_LOCUS9421

4. dihydrozeatin-9-N-glucoside+UDP-D-glucose->dihydrozeatin-9-N-glucoside-O-glucoside+UDP
Inputs: dihydrozeatin-9-N-glucoside + UDP-Glc
Outputs: dihydrozeatin-9-N-glucoside-O-glucoside + UDP
Compartment: cytosol
Catalysed by: Trans-zeatin O-beta-D-glucosyltransferase, glycosyltransferase activity (EC 2.4)
Where:
  dihydrozeatin-9-N-glucoside = 9-(alpha-D-glucosyl)dihydrozeatin

Genes (6): gene-LATHSAT_LOCUS17536, gene-LATHSAT_LOCUS19668, gene-LATHSAT_LOCUS28079, gene-LATHSAT_LOCUS28081, gene-LATHSAT_LOCUS8683, gene-LATHSAT_LOCUS9421

Pathway: Cytokinins-O-glucoside biosynthesis
Plant Reactome R-LST-1119473; GO: cytokinin biosynthetic process (GO:0009691)

Part of: Hormone signaling, transport, and metabolism